Organism: Aegilops tauschii
Source: MapMan bin assignment (PLAZA 5.0)

Genes assigned to this bin (1):
- AET3Gv20285700

MapMan bin: Coenzyme metabolism > iron-sulfur cluster assembly machinery > mitochondrial ISC system > assembly phase > adrenodoxin oxidoreductase
Identifier: 7.11.2.1.6
Parent bin: Coenzyme metabolism > iron-sulfur cluster assembly machinery > mitochondrial ISC system > assembly phase
